L-valine degradation in Streptomyces sedi

Class: Amino-acid degradation. Proteins placed by automatic annotation (unreviewed entries).

Member: valine dehydrogenase (NAD(+)) (EC 1.4.1.23). Genes: FH715_08155 (A0A5C4V921)
  L-valine + NAD(+) + H2O = 3-methyl-2-oxobutanoate + NH4(+) + NADH + H(+) [RHEA:30763]
